Organism: Erigeron canadensis
Source: MapMan bin assignment (PLAZA 5.0)

Genes assigned to this bin (1):
- ECA234G0644

MapMan bin: Cell cycle organisation > mitosis and meiosis > meiotic recombination > meiotic crossover > class II interference-insensitive crossover pathway > Holliday junction resolvase (SEND1)
Identifier: 13.3.5.5.2.4
Parent bin: Cell cycle organisation > mitosis and meiosis > meiotic recombination > meiotic crossover > class II interference-insensitive crossover pathway
